# beta-Alanine metabolism - Aspergillus fumigatus
KEGG pathway afm00410
Organism: Aspergillus fumigatus (Eukaryotes > Fungi > Ascomycetes > Eurotiomycetes)
Genes are placed on KEGG's reference pathway by orthology. The organism may not use every step.
Class: Metabolism > Metabolism of other amino acids

[Malonate semialdehyde pathway, propanoyl-CoA => acetyl-CoA (module M00013, complete in this genome)]
Step 1: Propanoyl-CoA <=> Propenoyl-CoA. Propanoyl-CoA + Oxygen <=> Propenoyl-CoA + Hydrogen peroxide (R12356, EC 1.3.3.6). Catalysed by acyl-CoA oxidase: AFUA_7G06090, AFUA_7G06100.
Step 2: Propenoyl-CoA <=> 3-Hydroxypropionyl-CoA. 3-Hydroxypropionyl-CoA <=> Propenoyl-CoA + H2O (R03045, EC 4.2.1.17, 4.2.1.-). Catalysed by enoyl-CoA hydratase: AFUA_2G10920, AFUA_8G01210; multifunctional beta-oxidation protein: AFUA_4G03900.
Step 3: 3-Hydroxypropionyl-CoA <=> 3-Hydroxypropanoate. 3-Hydroxypropanoate + CoA <=> 3-Hydroxypropionyl-CoA + H2O (R03158, EC 3.1.2.4). Catalysed by 3-hydroxyisobutyryl-CoA hydrolase: AFUA_5G12790.
Step 4: 3-Hydroxypropanoate <=> 3-Oxopropanoate. 3-Hydroxypropanoate + NAD+ <=> 3-Oxopropanoate + NADH + H+ (R01608, EC 1.1.1.59). Catalysed by 3-hydroxyisobutyrate/3-hydroxypropionate dehydrogenase: AFUA_3G09470, AFUA_6G11020.
Step 5: 3-Oxopropanoate => Acetyl-CoA. 3-Oxopropanoate + CoA + NAD+ <=> Acetyl-CoA + CO2 + NADH + H+ (R00705, EC 1.2.1.18, 1.2.1.27). Catalysed by malonate-semialdehyde dehydrogenase (acetylating) / methylmalonate-semialdehyde dehydrogenase: AFUA_4G12870. Alternatively: 3-Oxopropanoate + CoA + NADP+ <=> Acetyl-CoA + CO2 + NADPH + H+ (R00706, EC 1.2.1.18). Catalysed by malonate-semialdehyde dehydrogenase (acetylating) / methylmalonate-semialdehyde dehydrogenase: AFUA_4G12870.

[Further reactions]
  beta-Alanine <=> 3-Oxopropanoate. beta-Alanine + 2-Oxoglutarate <=> 3-Oxopropanoate + L-Glutamate (R00908, EC 2.6.1.19). Catalysed by 4-aminobutyrate aminotransferase / (S)-3-amino-2-methylpropionate transaminase: AFUA_5G06680.
  beta-Alanine => Pantothenate. ATP + (R)-Pantoate + beta-Alanine <=> AMP + Diphosphate + Pantothenate (R02473, EC 6.3.2.1). Catalysed by pantoate--beta-alanine ligase: AFUA_5G11040.
  L-Aspartate => beta-Alanine. L-Aspartate <=> beta-Alanine + CO2 (R00489, EC 4.1.1.15). Catalysed by glutamate decarboxylase: AFUA_3G11120, AFUA_6G13490, AFUA_8G06020.
  Spermine => Spermidine + 3-Aminopropanal. Spermine + Oxygen + H2O <=> Spermidine + 3-Aminopropanal + Hydrogen peroxide (R09076, EC 1.5.3.16). Catalysed by polyamine oxidase: AFUA_5G09720, AFUA_6G03510.
  3-Aminopropanal => beta-Alanine. 3-Aminopropanal + NAD+ + H2O <=> beta-Alanine + NADH + H+ (R00904, EC 1.2.1.3). Catalysed by aldehyde dehydrogenase (NAD+): AFUA_2G00720, AFUA_4G08600, AFUA_6G11430, AFUA_7G01000, AFUA_8G02310.
  Spermidine => 1,3-Diaminopropane + 4-Aminobutyraldehyde. Spermidine + Oxygen + H2O <=> 1,3-Diaminopropane + 4-Aminobutyraldehyde + Hydrogen peroxide (R01914, EC 1.5.3.14). Catalysed by polyamine oxidase: AFUA_5G09720, AFUA_6G03510.
  4-Aminobutyraldehyde => 4-Aminobutanoate. 4-Aminobutyraldehyde + NAD+ + H2O <=> 4-Aminobutanoate + NADH + H+ (R02549, EC 1.2.1.3). Catalysed by aldehyde dehydrogenase (NAD+): AFUA_2G00720, AFUA_4G08600, AFUA_6G11430, AFUA_7G01000, AFUA_8G02310.
  1,3-Diaminopropane => 3-Aminopropanal. 1,3-Diaminopropane + Oxygen + H2O <=> 3-Aminopropanal + Ammonia + Hydrogen peroxide (R03139, EC 1.4.3.21). Catalysed by primary-amine oxidase: AFUA_1G13440, AFUA_3G00680, AFUA_3G14590, AFUA_5G01470, AFUA_5G07360, AFUA_7G04180, AFUA_7G08470.

[Compounds on the reference map, across all species]
Acetyl-CoA; L-Aspartate; Malonyl-CoA; beta-Alanine; Propanoyl-CoA; Uracil; L-Histidine; 3-Oxopropanoate; Spermidine; 4-Aminobutanoate; Malonate; Carnosine; 5,6-Dihydrouracil; 4-Aminobutyraldehyde; Spermine; Propynoate; Pantothenate; Propenoyl-CoA; 1,3-Diaminopropane; 3-Hydroxypropanoate; N-Acetyl-beta-alanine; beta-Alanyl-N(pi)-methyl-L-histidine; beta-Alanyl-CoA; 3-Ureidopropionate; D-4'-Phosphopantothenate; Quinolinate; beta-Alanyl-L-arginine; beta-Alanyl-L-lysine; 3-Aminopropanal; 3-Hydroxypropionyl-CoA; beta-Nitropropanoate; 3-Aminopropiononitrile

[Modules complete in this genome]
  Malonate semialdehyde pathway, propanoyl-CoA => acetyl-CoA (M00013)

[Related pathways]
  Fatty acid biosynthesis; Pyrimidine metabolism; Alanine, aspartate and glutamate metabolism; Arginine and proline metabolism; Cyanoamino acid metabolism; Propanoate metabolism; Pantothenate and CoA biosynthesis
